Gut microbiome atlas model msp_1328: Lysine biosynthesis
Organism: unclassified RF39 Mollicutes (metagenomic species pangenome msp_1328)
9 reactions.
The model file names no subsystems; reactions are grouped by the subsystem or pathway that their identifiers have in BiGG, VMH, KEGG or MetaCyc, so a group may be only a fragment of its pathway.

1. N6-Acetyl-LL-2,6-diaminoheptanedioate amidohydrolase (rxn01972), EC 3.5.1.47
   H2O + N-acetyl-LL-2,6-diaminopimelate => Acetate + LL-2,6-Diaminopimelate  (cytosol)

2. N-Succinyl-LL-2,6-diaminoheptanedioate amidohydrolase (rxn01973), EC 3.5.1.18
   H2O + N-Succinyl-L-2,6-diaminopimelate <=> Succinate + LL-2,6-Diaminopimelate  (cytosol)

3. LL-2,6-Diaminoheptanedioate 2-epimerase (rxn01974), EC 5.1.1.7
   LL-2,6-Diaminopimelate <=> meso-2,6-Diaminopimelate  (cytosol)

4. UDP-N-acetylmuramoyl-L-alanyl-D-glutamate:meso-2,6- (rxn02011), EC 6.3.2.13
   ATP + meso-2,6-Diaminopimelate + UDP-N-acetylmuramoyl-L-alanyl-D-glutamate => ADP + Phosphate + H+ + UDP-N-acetylmuramoyl-L-alanyl-D-gamma-glutamyl-meso-2-6-diaminopimelate  (cytosol)

5. UDP-N-acetylmuramoyl-L-alanyl-D-glutamyl-meso-2,6- (rxn03164), EC 6.3.2.10, 6.3.2.15
   ATP + Ala-Ala + UDP-N-acetylmuramoyl-L-alanyl-D-gamma-glutamyl-meso-2-6-diaminopimelate => ADP + Phosphate + H+ + UDP-N-acetylmuramoyl-L-alanyl-D-glutamyl-6-carboxy-L-lysyl-D-alanyl- D-alanine  (cytosol)

6. 2,3,4,5-Tetrahydrodipicolinate:NADP+ oxidoreductase (rxn02929), EC 1.3.1.26
   NADP + tetrahydrodipicolinate <=> NADPH + H+ + Dihydrodipicolinate  (cytosol)

7. Acetyl-CoA:L-2,3,4,5-tetrahydrodipicolinate N2-acetyltransferase (rxn03030), EC 2.3.1.89
   H2O + Acetyl-CoA + tetrahydrodipicolinate <=> CoA + L-2-Acetamido-6-oxopimelate  (cytosol)

8. Acetyl-L,L-diaminopimelate aminotransferase (rxn03086), EC 2.6.1.-
   2-Oxoglutarate + N-acetyl-LL-2,6-diaminopimelate <=> L-Glutamate + L-2-Acetamido-6-oxopimelate  (cytosol)

9. N-Succinyl-L-2,6-diaminoheptanedioate:2-ocoglytarate (rxn03087), EC 2.6.1.17
   2-Oxoglutarate + N-Succinyl-L-2,6-diaminopimelate <=> L-Glutamate + N-Succinyl-L-2-amino-6-oxopimelate  (cytosol)